Organism: Cucumis sativus
Source: MapMan bin assignment (MapMan store resource 536)

Genes assigned to this bin (1):
- csav3_6g017380

MapMan bin: Chromatin organisation > nucleosome remodeling > ISWI chromatin remodeling complexes > shared ATPase component (CHR11/CHR17)
Identifier: 12.4.2.1
Parent bin: Chromatin organisation > nucleosome remodeling > ISWI chromatin remodeling complexes
